# Coenzyme metabolism > tetrahydrofolate metabolism > gamma-glutamyl hydrolase (GGH)

Organism: Durio zibethinus
Source: MapMan bin assignment (PLAZA 5.0)

Genes assigned to this bin (1):
- Duzib213G0586

Identifier: 7.5.8
Parent bin: Coenzyme metabolism > tetrahydrofolate metabolism
